Ubiquinone biosynthesis in Paramylibacter kogurei

Class: Cofactor biosynthesis. Proteins placed by automatic annotation (unreviewed entries).

Member: 4-hydroxybenzoate polyprenyltransferase (EC 2.5.1.39). Genes: ubiA (BFP76_14400, A0A2G5KC43)
  all-trans-octaprenyl diphosphate + 4-hydroxybenzoate = 4-hydroxy-3-(all-trans-octaprenyl)benzoate + diphosphate [RHEA:27782]
Member: 2-methoxy-6-polyprenyl-1,4-benzoquinol methylase (EC 2.1.1.201); demethylmenaquinone methyltransferase (EC 2.1.1.163). Genes: ubiE (BFP76_08855, A0A2G5K2H0)
  a 2-methoxy-6-(all-trans-polyprenyl)benzene-1,4-diol + S-adenosyl-L-methionine = a 5-methoxy-2-methyl-3-(all-trans-polyprenyl)benzene-1,4-diol + S-adenosyl-L-homocysteine + H(+) [RHEA:28286]
  a 2-demethylmenaquinol + S-adenosyl-L-methionine = a menaquinol + S-adenosyl-L-homocysteine + H(+) [RHEA:42640]
Member: 3-demethylubiquinol 3-O-methyltransferase (EC 2.1.1.64); 2-polyprenyl-6-hydroxyphenol methylase (EC 2.1.1.222). Genes: ubiG (BFP76_11575, A0A2G5KAR8)
  a 3-demethylubiquinol + S-adenosyl-L-methionine = a ubiquinol + S-adenosyl-L-homocysteine + H(+) [RHEA:44380]
  a 3-(all-trans-polyprenyl)benzene-1,2-diol + S-adenosyl-L-methionine = a 2-methoxy-6-(all-trans-polyprenyl)phenol + S-adenosyl-L-homocysteine + H(+) [RHEA:31411]
Other members. Genes: BFP76_08600 (A0A2G5K0L7), BFP76_08850 (A0A2G5K1X2), BFP76_04795 (A0A2G5K674)
